EMBL GEMs Reichenbachiella faecimaris DSM 26133: Oxidative Phosphorylation
Organism: Reichenbachiella faecimaris DSM 26133
14 reactions and 13 genes.
The model file names no subsystems; reactions are grouped by the subsystem or pathway that their identifiers have in BiGG, VMH, KEGG or MetaCyc, so a group may be only a fragment of its pathway.

1. Glycerol-3-phosphate dehydrogenase (ubiquinone-8)
   Glycerol 3-phosphate + Ubiquinone-8 => Dihydroxyacetone phosphate + Ubiquinol-8  (cytosol)
   Genes: WP_084372823.1

2. Glycerol-3-phosphate dehydrogenase (menaquinone-8)
   Glycerol 3-phosphate + Menaquinone 8 => Dihydroxyacetone phosphate + Menaquinol 8  (cytosol)
   Genes: WP_084372823.1

3. Glucose dehydrogenase (ubiquinone-8 as acceptor) (periplasm)
   Ubiquinone-8 [cytosol] + D-Glucose [periplasm] + H2O [periplasm] => Ubiquinol-8 [cytosol] + D-Gluconate [periplasm] + H+ [periplasm]
   Genes: WP_084371524.1

4. NADH dehydrogenase (ubiquinone-8 )
   H+ + NADH + Ubiquinone-8 => NAD+ + Ubiquinol-8  (cytosol)
   Genes: WP_084371597.1

5. NADPH Quinone Reductase (Ubiquinone-8)
   H+ + NADPH + Ubiquinone-8 => NADP+ + Ubiquinol-8  (cytosol)
   Genes: WP_084374754.1

6. NAD transhydrogenase, EC 1.6.1.3
   NAD+ + NADPH => NADH + NADP+  (cytosol)
   Genes: (WP_084374294.1 and WP_084374296.1) or (WP_084374294.1 and WP_084374295.1 and WP_084374296.1)

7. Nitrite Reductase (NADH), EC 1.7.1.4
   5 H+ + 3 NADH + Nitrite => 2 H2O + 3 NAD+ + Ammonium  (cytosol)
   Genes: WP_084373811.1 and WP_084373812.1

8. QRr
   H+ + NADPH + Ubiquinone => NADP+ + Ubiquinol  (cytosol)
   Genes: WP_084374754.1

9. Tetrathionate Dehydrogenase ubiquinone 8  periplasm
   Ubiquinol-8 [cytosol] + Tetrathionate [periplasm] => Ubiquinone-8 [cytosol] + 2 H+ [periplasm] + 2 Thiosulfate [periplasm]

10. NAD(P) transhydrogenase, EC 1.6.1.1
   NADH [cytosol] + NADP+ [cytosol] + 2 H+ [extracellular space] => 2 H+ [cytosol] + NAD+ [cytosol] + NADPH [cytosol]
   Genes: WP_084374294.1 and WP_084374296.1

11. NAD(P) transhydrogenase (periplasm), EC 1.6.1.1
   NADH [cytosol] + NADP+ [cytosol] + 2 H+ [periplasm] => 2 H+ [cytosol] + NAD+ [cytosol] + NADPH [cytosol]
   Genes: WP_084374294.1 and WP_084374296.1

12. Thioredoxin reductase (NADPH), EC 1.8.1.9
   H+ + NADPH + Oxidized thioredoxin => NADP+ + Reduced thioredoxin  (cytosol)
   Genes: WP_084371185.1 or WP_084372459.1 or WP_084372757.1 or (WP_084370728.1 and WP_084371185.1)

13. Glycerol-3-phosphate dehydrogenase (demethylmenaquinone-8), EC 1.1.99.5
   2-Demethylmenaquinone 8 + Glycerol 3-phosphate => 2-Demethylmenaquinol 8 + Dihydroxyacetone phosphate  (cytosol)
   Genes: WP_084372823.1

14. Trimethylamine N-oxide reductase (demethylmenaquinol 8)
   2-Demethylmenaquinol 8 [cytosol] + H+ [extracellular space] + Trimethylamine N-oxide [extracellular space] => 2-Demethylmenaquinone 8 [cytosol] + H2O [extracellular space] + Trimethylamine [extracellular space]